Pathway: Vancomycin resistance - Homoserinimonas hongtaonis
KEGG pathway salc01502
Organism: Homoserinimonas hongtaonis (Prokaryotes > Bacteria > Actinomycetota > Homoserinimonas)
Projected from a reference pathway through KEGG orthologs, so not all of it need apply to this organism.
Class: Human Diseases > Drug resistance: antimicrobial

Genes
- C2138_08930: hypothetical protein [K01921; EC 6.3.2.4]
- C2138_13505: D-alanine--D-alanine ligase [K01921; EC 6.3.2.4]
- C2138_07070: alanine racemase [K01775; EC 5.1.1.1]
- C2138_07075: hypothetical protein [K01775; EC 5.1.1.1]
- alr (C2138_10825): alanine racemase [K01775; EC 5.1.1.1]
- C2138_05785: hypothetical protein [K01929; EC 6.3.2.10]
- C2138_08935: hypothetical protein [K01929; EC 6.3.2.10]
- C2138_05790: phospho-N-acetylmuramoyl-pentapeptide-transferase [K01000; EC 2.7.8.13]
- C2138_05810: UDP-N-acetylglucosamine--N-acetylmuramyl-(pentapeptide) pyrophosphoryl-undecaprenol N-acetylglucosamine transferase [K02563; EC 2.4.1.227]
- C2138_00410: hypothetical protein [K07260; EC 3.4.17.14]
